indole-3-acetate inactivation VIII

Organism: Oryza nivara
Source: OnivaraCyc enzyme list, placed on PMN pathways by enzyme name (computationally predicted pathway/genome database)

Identifier: PWY-6219
Synonyms: IAA-amino acid conjugate biosynthesis; indole-3-acetyl-amino acid conjugate biosynthesis; IAA-amide conjugate biosynthesis
Pathway class: Indole-3-acetate Inactivation
Evidence in the reference record: experimental
References: PMID 15659623

Summary (from the reference record of this pathway):
Indole-3-acetic acid (IAA), a prevalent form of auxin, is an important phytohormone that affects many aspects of plant development throughout the whole plant life cycle. IAA also plays a crucial role in allowing plants to respond to the biotic and abiotic stimuli they encounter [PMID 15749753]. IAA is subject to a number of biochemical modifications that regulate its activity and allow plants to fine tune their levels of active auxin [PMID 15749753]. IAA can be conjugated to a number of amino acids through the activity of enzymes with structural similarity to the firefly luciferase family of adenylate forming enzymes [PMID 15659623]. Some of these amino acid modifications can be reversed through the activity of amido hydrolases [PMID 7792259, 10072397], suggesting that some compounds, such as IAA-alanine and IAA-leucine, are storage forms of auxin that can be metabolized to contribute to the pool of free auxin [PMID 15659623]. Other IAA-amino acid conjugates, such as IAA-aspartate, are targeted for further breakdown ([PMID 9733548] (see indole-3-acetate degradation IV) and act as intermediates in IAA catabolic pathways. Given the importance of auxin homeostatic maintenance, the transcripts encoding several IAA-amido synthetases are up-regulated in response to applications of free auxin (rev in [PMID 15659623]). Together with an array of other IAA-based modification pathways (see superpathway of indole-3-acetate conjugate biosynthesis), IAA-amino acid conjugation appears to play a vital role in regulating the active levels of a potent phytohormone.

Reactions in order:
1. (indol-3-yl)acetate + L-phenylalanine + ATP => H+ + indole-3-acetyl-phenylalanine + AMP + diphosphate (EC 6.3; RXN-9084)
   enzyme: indole-3-acetyl-phenylalanine synthetase, encoded by ONIVA06G18950, ONIVA01G36390, ONIVA05G22520, ONIVA05G19680, ONIVA11G14940, ONIVA07G25530, ONIVA07G18060, ONIVA07G18070, ONIVA07G19200, ONIVA01G38150
2. (indol-3-yl)acetate + L-valine + ATP => H+ + indole-3-acetyl-valine + AMP + diphosphate (EC 6.3; RXN-9083)
   enzyme: indole-3-acetyl-valine synthetase, encoded by ONIVA01G36390, ONIVA05G22520, ONIVA07G18060, ONIVA07G18070, ONIVA07G19200, ONIVA01G38150
3. (indol-3-yl)acetate + L-glutamine + ATP => H+ + indole-3-acetyl-glutamine + AMP + diphosphate (EC 6.3; RXN-2948)
   enzyme: indole-3-acetyl-glutamine synthetase, encoded by ONIVA06G18950, ONIVA05G22520, ONIVA05G19680, ONIVA11G14940, ONIVA07G25530, ONIVA01G38150
   follows step 1
4. (indol-3-yl)acetate + L-glutamate + ATP => H+ + indole-3-acetyl-glutamate + AMP + diphosphate (EC 6.3; RXN-2947)
   enzyme: indole-3-acetyl-glutamate synthetase, encoded by ONIVA06G18950, ONIVA01G36390, ONIVA05G22520, ONIVA05G19680, ONIVA11G14940, ONIVA07G25530, ONIVA07G18060, ONIVA07G18070, ONIVA07G19200, ONIVA01G38150
   follows step 1, 2
5. (indol-3-yl)acetate + L-aspartate + ATP => H+ + indole-3-acetyl-L-aspartate + AMP + diphosphate (EC 6.3; RXN-2946)
   enzyme: indole-3-acetyl-aspartate synthetase, encoded by ONIVA06G18950, ONIVA01G36390, ONIVA05G22520, ONIVA05G19680, ONIVA11G14940, ONIVA07G25530, ONIVA07G18060, ONIVA07G18070, ONIVA07G19200, ONIVA01G38150
   follows step 1, 2, 3
6. (indol-3-yl)acetate + L-alanine + ATP => H+ + indole-3-acetyl-L-alanine + AMP + diphosphate (EC 6.3; RXN-2944)
   enzyme: indole-3-acetyl-alanine synthetase, encoded by ONIVA06G18950, ONIVA05G22520, ONIVA11G14940, ONIVA07G25530, ONIVA01G38150
   follows step 1, 2, 3, 4
7. (indol-3-yl)acetate + L-leucine + ATP => H+ + indole-3-acetyl-L-leucine + diphosphate + AMP (EC 6.3; RXN-2945)
   no enzyme is linked to this step in the database
   follows step 1, 2, 3, 4, 5

Genes (10): ONIVA06G18950, ONIVA01G36390, ONIVA05G22520, ONIVA05G19680, ONIVA11G14940, ONIVA07G25530, ONIVA07G18060, ONIVA07G18070, ONIVA07G19200, ONIVA01G38150
